Organism: Paracellulophaga tyrosinoxydans. Proteins placed by automatic annotation (unreviewed entries).

Other members. Genes: SAMN05660703_0929 (A0A1W1YV96)

Pathway: nitrate reduction (assimilation) (nitrogen metabolism) in Paracellulophaga tyrosinoxydans.
